Cell wall organisation > pectin > rhamnogalacturonan I > biosynthesis
Helianthus annuus, MapMan bin assignment (PLAZA 5.0)

Identifier: 21.3.2.1
Parent bin: Cell wall organisation > pectin > rhamnogalacturonan I
Child terms with annotated genes: Cell wall organisation > pectin > rhamnogalacturonan I > biosynthesis > rhamnosyltransferase (9); Cell wall organisation > pectin > rhamnogalacturonan I > biosynthesis > 1,5-alpha-arabinosyltransferase (1); Cell wall organisation > pectin > rhamnogalacturonan I > biosynthesis > beta-1,4-galactosyltransferase (2)

Cell wall organisation > pectin > rhamnogalacturonan I > biosynthesis > rhamnosyltransferase (9):
HanXRQChr09g0270511, HanXRQChr16g0501931, HanXRQChr15g0493931, HanXRQChr03g0066621, HanXRQChr04g0109431, HanXRQChr08g0210631, HanXRQChr02g0043261, HanXRQChr15g0472791, HanXRQChr12g0361961

Cell wall organisation > pectin > rhamnogalacturonan I > biosynthesis > 1,5-alpha-arabinosyltransferase (1):
- HanXRQChr02g0033091

Cell wall organisation > pectin > rhamnogalacturonan I > biosynthesis > beta-1,4-galactosyltransferase (2):
HanXRQChr07g0193471, HanXRQChr09g0257671
